Tyrosine, Tryptophan, and Phenylalanine Metabolism in bacterium 2013Ark19i 2013Arg14
Subsystem of EMBL GEMs bacterium 2013Ark19i 2013Arg14, a genome-scale metabolic model of bacterium 2013Ark19i 2013Arg14. It holds 9 reactions and 3 genes.
The model file names no subsystems; reactions are grouped by the subsystem or pathway that their identifiers have in BiGG, VMH, KEGG or MetaCyc, so a group may be only a fragment of its pathway.

1. Chorismate mutase, EC 5.4.99.5
   Chorismate → Prephenate  (cytosol)

2. Prephenate dehydrogenase, EC 1.3.1.12
   NAD+ + Prephenate → 3-(4-Hydroxyphenyl)pyruvate + CO2 + NADH  (cytosol)

3. Tyrosine transaminase, EC 2.6.1.1, 2.6.1.5, 2.6.1.57
   2-Oxoglutarate + L-Tyrosine ⇌ 3-(4-Hydroxyphenyl)pyruvate + L-Glutamate  (cytosol)
   Genes: WP_092460352.1

4. Phenylalanine transaminase, EC 2.6.1.9
   2-Oxoglutarate + L-Phenylalanine ⇌ L-Glutamate + Phenylpyruvate  (cytosol)
   Genes: WP_092460352.1

5. Prephenate dehydratase, EC 4.2.1.91
   H+ + Prephenate → CO2 + H2O + Phenylpyruvate  (cytosol)

6. 3-deoxy-D-arabino-heptulosonate 7-phosphate synthetase, EC 2.5.1.54
   D-Erythrose 4-phosphate + H2O + Phosphoenolpyruvate → 2-Dehydro-3-deoxy-D-arabino-heptonate 7-phosphate + Phosphate  (cytosol)

7. 3-dehydroquinate synthase, EC 4.2.3.4
   2-Dehydro-3-deoxy-D-arabino-heptonate 7-phosphate → 3-Dehydroquinate + Phosphate  (cytosol)

8. 3-dehydroquinate dehydratase, irreversible, EC 4.2.1.10
   3-Dehydroquinate → 3-Dehydroshikimate + H2O  (cytosol)
   Genes: WP_092403670.1

9. Shikimate dehydrogenase, EC 1.1.1.282
   3-Dehydroshikimate + H+ + NADPH ⇌ NADP+ + Shikimate  (cytosol)
   Genes: WP_092460699.1